Pathway: Insulin secretion - Ursus maritimus (polar bear)
KEGG pathway umr04911
Organism: Ursus maritimus (polar bear) (Eukaryotes > Animals > Mammals > Carnivora)
Derived from the reference map by orthology, which does not show that the pathway is active here.
Class: Organismal Systems > Endocrine system

Pancreatic beta cells are specialised endocrine cells that continuously sense the levels of blood sugar and other fuels and, in response, secrete insulin to maintain normal fuel homeostasis. Glucose-induced insulin secretion and its potentiation constitute the principal mechanism of insulin release. Glucose is transported by the glucose transporter (GLUT) into the pancreatic beta-cell. Metabolism of glucose generates ATP, which inhibits ATP-sensitive K+ channels and causes voltage-dependent Ca2+ influx. Elevation of [Ca2+]i triggers exocytotic release of insulin granules. Insulin secretion is further regulated by several hormones and neurotransmitters. Peptide hormones, such as glucagon-like peptide 1 (GLP-1), increase cAMP levels and thereby potentiate insulin secretion via the combined action of PKA and Epac2. Achetylcholine (ACh), a major parasympathetic neurotransmitter, binds to Gq-coupled receptors and activates phospholipase C- (PLC-), and the stimulatory effects involve activation of protein kinase C (PKC), which stimulates exocytosis. In addition, ACh mobilizes intracellular Ca2+ by activation of IP3 receptors.

## Interactions and regulation (reference wiring, genes placed by orthology)
Key: -> activation, -| inhibition, => induced expression, =| repressed expression, --- binding, -+- dissociation, ..> indirect effect, -/- lost interaction, ... state change.
ATP -| TRPM4; ABCC8
Calcium cation -> CAMK2D group (CAMK2D, CAMK2A, CAMK2G, CAMK2B)
GCG -> GLP1R
GLP1R -> 103670935 [GNAS]/103670936 [GNAS]
103670935 [GNAS]/103670936 [GNAS] -> ADCY1 group (ADCY1, ADCY2, ADCY3, ADCY4, ADCY5, ADCY6, ADCY7, ADCY8, ADCY9)
ADCY1 group -> 3',5'-Cyclic AMP
3',5'-Cyclic AMP -> PRKACB/PRKACA; RAPGEF4
PRKACB/PRKACA -> CREB1 group (CREB1, ATF2, ATF4, CREB3, CREB3L4, CREB3L2, CREB3L1, CREB3L3, ATF6B, 103658932 [CREB5]); CACNA1C group (CACNA1C, CACNA1D, CACNA1F, CACNA1S); PDX1; ITPR3
PRKACB/PRKACA -| ABCC8
PDX1 => INS
CREB1 group => INS
RAPGEF4 -> the complex of RIMS2 + PCLO; RYR2
RAPGEF4 -| ABCC8
the complex of RIMS2 + PCLO -> RAB3A
GIP -> 103672931 [GPR119]
103672931 [GPR119] -> 103670935 [GNAS]/103670936 [GNAS]
ADCYAP1 -> ADCYAP1R1
ADCYAP1R1 -> 103670935 [GNAS]/103670936 [GNAS]; GNAQ/GNA11
GNAQ/GNA11 -> PLCB1 group (PLCB1, PLCB4, PLCB3, 103673552 [PLCB], 121099746 [PLCB])
PLCB1 group -> D-myo-Inositol 1,4,5-trisphosphate; Diacylglycerol
D-myo-Inositol 1,4,5-trisphosphate -> ITPR3
Diacylglycerol -> PRKCA/PRKCB/PRKCG
CCK -> CCKAR
CCKAR -> GNAQ/GNA11
Acetylcholine -> CHRM3
CHRM3 -> GNAQ/GNA11
Fatty acid -> FFAR1
FFAR1 -> GNAQ/GNA11

## Genes
KCNMB4 (103656975): calcium-activated potassium channel subunit beta-4 [K04941]
KCNN4 (103657163): intermediate conductance calcium-activated potassium channel protein 4 [K04945]
TRPM4 (103657249): transient receptor potential cation channel subfamily M member 4 [K04979]
CACNA1S (103657769): voltage-dependent L-type calcium channel subunit alpha-1S [K04857]
CCKAR (103658385): cholecystokinin receptor type A [K04194]
PCLO (103658779): LOW QUALITY PROTEIN: protein piccolo [K16882]
103658932: cyclic AMP-responsive element-binding protein 5 [K09047]
ADCYAP1R1 (103658947): pituitary adenylate cyclase-activating polypeptide type I receptor [K04587]
KCNU1 (103659141): potassium channel subfamily U member 1 [K05274]
GCG (103659505): pro-glucagon [K05259]
RAPGEF4 (103659569): rap guanine nucleotide exchange factor 4 [K04351]
ATF2 (103659593): cyclic AMP-dependent transcription factor ATF-2 isoform X1 [K04450]
CREB1 (103659802): cyclic AMP-responsive element-binding protein 1 isoform X1 [K05870]
ATP1B2 (103660367): sodium/potassium-transporting ATPase subunit beta-2 [K01540]
VAMP2 (103660379): vesicle-associated membrane protein 2 [K13504]
GIP (103661039): gastric inhibitory polypeptide [K05258]
RIMS2 (103661533): regulating synaptic membrane exocytosis protein 2 isoform X25 [K15297]
ADCY8 (103661704): adenylate cyclase type 8 [K08048; EC 4.6.1.1]
CAMK2D (103661761): calcium/calmodulin-dependent protein kinase type II subunit delta isoform X3 [K04515; EC 2.7.11.17]
CHRM3 (103662000): muscarinic acetylcholine receptor M3 [K04131]
RYR2 (103662005): ryanodine receptor 2 [K04962]
ADCYAP1 (103662738): pituitary adenylate cyclase-activating polypeptide isoform X1 [K05262]
PRKACB (103662972): cAMP-dependent protein kinase catalytic subunit beta isoform X1 [K04345; EC 2.7.11.11]
GNAQ (103663281): guanine nucleotide-binding protein G(q) subunit alpha [K04634]
PDX1 (103664406): pancreas/duodenum homeobox protein 1 [K07594]
KCNMB1 (103664498): calcium-activated potassium channel subunit beta-1 [K04937]
CAMK2A (103664598): calcium/calmodulin-dependent protein kinase type II subunit alpha [K04515; EC 2.7.11.17]
ITPR3 (103665553): inositol 1,4,5-trisphosphate receptor type 3 [K04960]
PRKCA (103665907): protein kinase C alpha type isoform X1 [K02677; EC 2.7.11.13]
CREB3 (103667087): cyclic AMP-responsive element-binding protein 3 [K09048]
CACNA1F (103667625): voltage-dependent L-type calcium channel subunit alpha-1F isoform X1 [K04853]
CAMK2G (103668027): calcium/calmodulin-dependent protein kinase type II subunit gamma isoform X1 [K04515; EC 2.7.11.17]
KCNMA1 (103668030): calcium-activated potassium channel subunit alpha-1 [K04936]
KCNN3 (103668389): small conductance calcium-activated potassium channel protein 3 isoform X1 [K04944]
CREB3L4 (103668409): cyclic AMP-responsive element-binding protein 3-like protein 4 isoform X1 [K09048]
ADCY9 (103668547): adenylate cyclase type 9 [K08049; EC 4.6.1.1]
PRKCB (103668895): LOW QUALITY PROTEIN: protein kinase C beta type [K19662; EC 2.7.11.13]
CREB3L2 (103669052): cyclic AMP-responsive element-binding protein 3-like protein 2 isoform X1 [K09048]
ATP1B1 (103669178): sodium/potassium-transporting ATPase subunit beta-1 [K01540]
ATP1A1 (103669413): sodium/potassium-transporting ATPase subunit alpha-1 [K01539; EC 7.2.2.13]
STX1A (103670156): syntaxin-1A [K04560]
SLC2A1 (103670822): solute carrier family 2, facilitated glucose transporter member 1 isoform X1 [K07299]
103670935: guanine nucleotide-binding protein G(s) subunit alpha [K04632]
103670936: guanine nucleotide-binding protein G(s) subunit alpha [K04632]
ADCY3 (103671685): adenylate cyclase type 3 [K08043; EC 4.6.1.1]
103672049: sodium/potassium-transporting ATPase subunit alpha-4 [K01539; EC 7.2.2.13]
ATP1A2 (103672113): sodium/potassium-transporting ATPase subunit alpha-2 [K01539; EC 7.2.2.13]
CREB3L1 (103672393): cyclic AMP-responsive element-binding protein 3-like protein 1 [K09048]
PRKCG (103672914): protein kinase C gamma type [K19663; EC 2.7.11.13]
103672931: glucose-dependent insulinotropic receptor [K08424]
103673552: 1-phosphatidylinositol 4,5-bisphosphate phosphodiesterase beta-2 [K05858; EC 3.1.4.11]
ADCY7 (103673916): adenylate cyclase type 7 isoform X1 [K08047; EC 4.6.1.1]
PLCB1 (103674425): 1-phosphatidylinositol 4,5-bisphosphate phosphodiesterase beta-1 isoform X1 [K05858; EC 3.1.4.11]
PLCB4 (103674426): 1-phosphatidylinositol 4,5-bisphosphate phosphodiesterase beta-4 [K05858; EC 3.1.4.11]
SNAP25 (103674434): synaptosomal-associated protein 25 isoform X1 [K18211]
ADCY1 (103674675): adenylate cyclase type 1 [K08041; EC 4.6.1.1]
CAMK2B (103674683): calcium/calmodulin-dependent protein kinase type II subunit beta isoform X1 [K04515; EC 2.7.11.17]
GCK (103674684): hexokinase-4 isoform X1 [K12407; EC 2.7.1.2]
CACNA1D (103674739): voltage-dependent L-type calcium channel subunit alpha-1D isoform X1 [K04851]
RAB3A (103674944): ras-related protein Rab-3A [K07882]
KCNN1 (103675165): small conductance calcium-activated potassium channel protein 1 isoform X1 [K04942]
ADCY6 (103675618): adenylate cyclase type 6 [K08046; EC 4.6.1.1]
CACNA1C (103675706): voltage-dependent L-type calcium channel subunit alpha-1C isoform X1 [K04850]
KCNMB3 (103676126): calcium-activated potassium channel subunit beta-3 [K04939]
KCNMB2 (103676128): calcium-activated potassium channel subunit beta-2 [K04938]
SLC2A2 (103676147): solute carrier family 2, facilitated glucose transporter member 2 isoform X1 [K07593]
ATF4 (103676372): cyclic AMP-dependent transcription factor ATF-4 [K04374]
ATP1B3 (103678432): sodium/potassium-transporting ATPase subunit beta-3 isoform X1 [K01540]
ADCY5 (103678826): adenylate cyclase type 5 [K08045; EC 4.6.1.1]
ADCY2 (103679250): adenylate cyclase type 2 [K08042; EC 4.6.1.1]
ADCY4 (103679331): adenylate cyclase type 4 isoform X2 [K08044; EC 4.6.1.1]
KCNJ11 (103679394): ATP-sensitive inward rectifier potassium channel 11 [K05004]
ABCC8 (103679402): ATP-binding cassette sub-family C member 8 isoform X1 [K05032]
PLCB3 (103679549): 1-phosphatidylinositol 4,5-bisphosphate phosphodiesterase beta-3 [K05858; EC 3.1.4.11]
KCNN2 (103679964): small conductance calcium-activated potassium channel protein 2 [K04943]
ATP1A3 (103680185): sodium/potassium-transporting ATPase subunit alpha-3 [K01539; EC 7.2.2.13]
ATP1B4 (103680217): protein ATP1B4 [K01540]
CCK (103680340): cholecystokinin [K05226]
GLP1R (103680883): glucagon-like peptide 1 receptor [K04581]
CREB3L3 (103681679): cyclic AMP-responsive element-binding protein 3-like protein 3 [K09048]
GNA11 (103681813): guanine nucleotide-binding protein subunit alpha-11 [K04635]
PRKACA (103682183): cAMP-dependent protein kinase catalytic subunit alpha [K04345; EC 2.7.11.11]
ATF6B (103682282): cyclic AMP-dependent transcription factor ATF-6 beta isoform X1 [K09049]
FFAR1 (103682500): free fatty acid receptor 1 [K04325]
121099746: 1-phosphatidylinositol 4,5-bisphosphate phosphodiesterase beta-2 isoform X1 [K05858; EC 3.1.4.11]
INS (121099769): insulin [K04526]

## Compounds on the reference map, across all species
ATP; Pyruvate; D-Glucose; Calcium cation; D-Glucose 6-phosphate; Fatty acid; Diacylglycerol; Potassium cation; 3',5'-Cyclic AMP; D-myo-Inositol 1,4,5-trisphosphate; Sodium cation; Acetylcholine

## Related pathways
Citrate cycle (TCA cycle); Calcium signaling pathway
